# Prolactin signaling pathway - Tupaia chinensis (Chinese tree shrew)
KEGG pathway tup04917
Organism: Tupaia chinensis (Chinese tree shrew) (Eukaryotes > Animals > Mammals > Scandentia)
The steps and any description are KEGG's general ones. This genome's genes are matched to them by orthology.
Class: Organismal Systems > Endocrine system

Interactions and regulation (reference wiring, genes placed by orthology)
  Key: -> activation, -| inhibition, => induced expression, =| repressed expression, --- binding, -+- dissociation, ..> indirect effect, -/- lost interaction, ... state change.
  PRL -> PRLR
  PRLR -> JAK2
  JAK2 -> SHC1 group (SHC1, SHC2, SHC3, SHC4)
  SHC1 group -> SRC; GRB2
  SRC -> PIK3CA group (PIK3CA, PIK3CD, PIK3CB, PIK3R2, PIK3R3, PIK3R1, 106736453 [PIK3CA_B_D])
  PIK3CA group -> Phosphatidylinositol-3,4,5-trisphosphate
  Phosphatidylinositol-3,4,5-trisphosphate -> AKT2/AKT3/AKT1
  AKT2/AKT3/AKT1 -| FOXO3 (phosphorylation)
  FOXO3 => GALT
  GRB2 -> SOS2/SOS1
  SOS2/SOS1 -> HRAS/KRAS/NRAS
  HRAS/KRAS/NRAS -> RAF1; MAPK8/MAPK10/MAPK9
  MAPK8/MAPK10/MAPK9 -> MAPK13 group (MAPK13, MAPK11, MAPK14, MAPK12)
  MAPK13 group -> MAPK3/MAPK1
  MAPK3/MAPK1 -> FOS (indirect effect)
  FOS => CCND1
  RAF1 -> MAP2K1/MAP2K2 (phosphorylation)
  RAF1 -> PIK3CA group
  RAF1 -> Phosphatidylinositol-3,4,5-trisphosphate
  AKT2/AKT3/AKT1 -| GSK3B (phosphorylation)
  GSK3B -| CCND1 (phosphorylation)
  MAP2K1/MAP2K2 -> MAPK3/MAPK1 (phosphorylation)
  JAK2 -> STAT1 group (STAT1, STAT3, STAT5A, STAT5B)
  STAT1 group => CCND1; CISH; TNFSF11; 102501520 [WAP]; ELF5; CSN2; LHCGR; ESR1/ESR2; IRF1; TH; PRLR; SLC2A2; GCK; CCND2; INS
  CISH -| PRLR
  SOCS1 group (SOCS1, SOCS2, SOCS3, SOCS4, SOCS5, SOCS7, SOCS6) -| JAK2; STAT1 group
  TNFSF11 -> TNFRSF11A
  TNFRSF11A -> NFKB1/RELA (indirect effect)
  NFKB1/RELA => CCND1
  CGA -> LHCGR
  LHCGR -> CYP17A1 (indirect effect)

Genes
  TH (102482570): tyrosine hydroxylase [K00501; EC 1.14.16.2]
  CYP17A1 (102472543): steroid 17-alpha-hydroxylase/17,20 lyase [K00512; EC 1.14.14.19, 1.14.14.32]
  PIK3CA (102483329): phosphatidylinositol 4,5-bisphosphate 3-kinase catalytic subunit alpha isoform [K00922; EC 2.7.1.153]
  PIK3CD (102500530): phosphatidylinositol-4,5-bisphosphate 3-kinase catalytic subunit delta [K00922; EC 2.7.1.153]
  PIK3CB (102502163): phosphatidylinositol-4,5-bisphosphate 3-kinase catalytic subunit beta [K00922; EC 2.7.1.153]
  106736453: phosphatidylinositol 4,5-bisphosphate 3-kinase catalytic subunit alpha isoform-like [K00922; EC 2.7.1.153]
  GALT (102495521): galactose-1-phosphate uridylyltransferase [K00965; EC 2.7.7.12]
  NFKB1 (102487413): nuclear factor kappa B subunit 1 [K02580]
  PIK3R2 (102469401): phosphoinositide-3-kinase regulatory subunit 2 [K02649]
  PIK3R3 (102484444): phosphoinositide-3-kinase regulatory subunit 3 [K02649]
  PIK3R1 (102484500): phosphoinositide-3-kinase regulatory subunit 1 [K02649]
  HRAS (102493230): HRas proto-oncogene, GTPase [K02833]
  GSK3B (102476038): glycogen synthase kinase 3 beta [K03083; EC 2.7.11.26]
  SOS2 (102477222): SOS Ras/Rho guanine nucleotide exchange factor 2 [K03099]
  SOS1 (102494629): SOS Ras/Rac guanine nucleotide exchange factor 1 [K03099]
  LHCGR (102486798): luteinizing hormone/choriogonadotropin receptor [K04248]
  GRB2 (102493080): growth factor receptor bound protein 2 [K04364]
  RAF1 (102497488): Raf-1 proto-oncogene, serine/threonine kinase [K04366; EC 2.7.11.1]
  MAP2K1 (102476496): mitogen-activated protein kinase kinase 1 [K04368; EC 2.7.12.2]
  MAP2K2 (102483700): mitogen-activated protein kinase kinase 2 [K04369; EC 2.7.12.2]
  MAPK3 (102483057): mitogen-activated protein kinase 3 [K04371; EC 2.7.11.24]
  MAPK1 (102496453): mitogen-activated protein kinase 1 [K04371; EC 2.7.11.24]
  FOS (102491199): Fos proto-oncogene, AP-1 transcription factor subunit [K04379]
  MAPK8 (102472233): mitogen-activated protein kinase 8 [K04440; EC 2.7.11.24]
  MAPK10 (102475730): mitogen-activated protein kinase 10 [K04440; EC 2.7.11.24]
  MAPK9 (102497095): mitogen-activated protein kinase 9 [K04440; EC 2.7.11.24]
  MAPK13 (102481241): mitogen-activated protein kinase 13 [K04441; EC 2.7.11.24]
  MAPK11 (102487603): mitogen-activated protein kinase 11 [K04441; EC 2.7.11.24]
  MAPK14 (102495693): mitogen-activated protein kinase 14 [K04441; EC 2.7.11.24]
  MAPK12 (102501733): mitogen-activated protein kinase 12 [K04441; EC 2.7.11.24]
  JAK2 (102502106): Janus kinase 2 [K04447; EC 2.7.10.2]
  AKT2 (102472172): AKT serine/threonine kinase 2 [K04456; EC 2.7.11.1]
  AKT3 (102474297): AKT serine/threonine kinase 3 [K04456; EC 2.7.11.1]
  AKT1 (102492771): AKT serine/threonine kinase 1 [K04456; EC 2.7.11.1]
  CCND1 (102490651): cyclin D1 [K04503]
  INS (102481191): insulin [K04526]
  STAT3 (102492738): signal transducer and activator of transcription 3 [K04692]
  SOCS1 (102495553): suppressor of cytokine signaling 1 [K04694]
  SOCS2 (102480737): suppressor of cytokine signaling 2 [K04695]
  SOCS3 (102486692): suppressor of cytokine signaling 3 [K04696]
  SOCS4 (102468675): suppressor of cytokine signaling 4 [K04697]
  SOCS5 (102496905): suppressor of cytokine signaling 5 [K04698]
  SOCS7 (102500695): suppressor of cytokine signaling 7 [K04699]
  SOCS6 (102500805): suppressor of cytokine signaling 6 [K04699]
  CISH (102478454): cytokine inducible SH2 containing protein [K04701]
  RELA (102490451): RELA proto-oncogene, NF-kB subunit [K04735]
  PRLR (102500746): prolactin receptor [K05081]
  TNFRSF11A (102482158): TNF receptor superfamily member 11a [K05147]
  PRL (102500251): prolactin [K05439]
  TNFSF11 (102487682): tumor necrosis factor superfamily member 11 [K05473]
  SRC (102491807): SRC proto-oncogene, non-receptor tyrosine kinase [K05704; EC 2.7.10.2]
  SHC1 (102481002): SHC adaptor protein 1 [K06279]
  SLC2A2 (102497006): solute carrier family 2 member 2 [K07593]
  KRAS (102500069): KRAS proto-oncogene, GTPase [K07827]
  NRAS (102496534): neuroblastoma RAS viral oncogene homolog [K07828]
  CGA (102467691): glycoprotein hormones, alpha polypeptide [K08522]
  ESR1 (102497715): estrogen receptor 1 [K08550]
  ESR2 (102492213): estrogen receptor 2 [K08551]
  FOXO3 (102479628): forkhead box O3 [K09408]
  IRF1 (102496404): interferon regulatory factor 1 [K09444]
  CCND2 (102479902): cyclin D2 [K10151]
  STAT1 (102476590): signal transducer and activator of transcription 1 [K11220]
  STAT5A (102481444): signal transducer and activator of transcription 5A [K11223]
  STAT5B (102492323): signal transducer and activator of transcription 5B [K11224]
  GCK (102492140): glucokinase [K12407; EC 2.7.1.2]
  ELF5 (102482331): E74 like ETS transcription factor 5 [K17101]
  102501520: whey acidic protein [K17106]
  CSN2 (102471807): beta-casein [K17107]
  SHC2 (102481863): SHC adaptor protein 2 [K17447]
  SHC3 (102472295): SHC adaptor protein 3 [K17448]
  SHC4 (102479734): SHC adaptor protein 4 [K17449]
